EPB41L5: predicted functional interactions
Reactome functional interaction network. Organism: Homo sapiens.

EPB41L5 has a predicted functional interaction (classifier score) with EPB41L3 (0.92), EPB41L4A (0.92).